Organism: Gallus gallus

Receptors in cell-cell communication lists:
- ADCY5: listed by ConnectomeDB2025; inferred from the human pair; PMID 32894219
- ADGRB1: listed by ConnectomeDB2025; inferred from the human pair; PMID 32894219
- CD44: listed by ConnectomeDB2025; inferred from the human pair; PMID 32894219
- MET: listed by ConnectomeDB2025; inferred from the human pair; PMID 32894219

Ligand: C1QC